Gut microbiome atlas model msp_0599: alpha-Linolenic acid metabolism
Organism: unclassified Prevotella (metagenomic species pangenome msp_0599)
3 reactions.
The model file names no subsystems; reactions are grouped by the subsystem or pathway that their identifiers have in BiGG, VMH, KEGG or MetaCyc, so a group may be only a fragment of its pathway.

1. rxn07679, EC 4.2.1.17, 4.2.1.74
   H2O + trans-2-Enoyl-OPC8-CoA => 3-Hydroxy-OPC8-CoA  (cytosol)

2. rxn07683, EC 4.2.1.17, 4.2.1.74
   H2O + trans-2-Enoyl-OPC6-CoA => 3-Hydroxy-OPC6-CoA  (cytosol)

3. rxn07687, EC 4.2.1.17, 4.2.1.74
   H2O + trans-2-Enoyl-OPC4-CoA => 3-Hydroxy-OPC4-CoA  (cytosol)